Phosphotransferase system (PTS) - Gordonia amarae
KEGG pathway gam02060
Organism: Gordonia amarae (Prokaryotes > Bacteria > Actinomycetota > Gordonia)
Projected from a reference pathway through KEGG orthologs, so not all of it need apply to this organism.
Only part of this genome's gene assignments is listed here.
Class: Environmental Information Processing > Membrane transport

[Interactions and regulation (reference wiring, genes placed by orthology)]
- GII34_10290 [fruK] is linked to beta-D-Fructose 1,6-bisphosphate (relation type not given).
- Mannitol is linked to GII34_13200 [mtlA] (relation type not given).
- GII34_13200 [mtlA] is linked to D-Mannitol 1-phosphate (relation type not given).

[Genes]
- GII34_10290: hexose kinase [K00882; EC 2.7.1.56]
- GII34_10285: PTS lactose transporter subunit IIC [K02770; EC 2.7.1.202]
- GII34_13200: PTS mannitol transporter subunit IICBA [K02800; EC 2.7.1.197]
- ptsP (GII34_10300): phosphoenolpyruvate--protein phosphotransferase [K08483; EC 2.7.3.9]
